Mild drought

Organism: Arachis hypogaea
Source: Plant Reactome R-AHY-9928970

Inferred computationally, by protein orthology, from the curated rice pathway; names of forms and residue numbers follow that pathway's proteins.

Part of: Flowering under drought stress
Contains the pathways:
- Drought escape (DE) via ABA-dependent pathway
- Drought escape (DE) via ABA-independent pathway

Members (sub-pathways included) (14): LOC112705853, LOC112710078, LOC112722517, LOC112726937, LOC112737325, LOC112741638, LOC112764051, LOC112782727, LOC112784019, LOC112796324, LOC112797975, arahy.Tifrunner.gnm2.ann2.Ah10g179700, arahy.Tifrunner.gnm2.ann2.Ah10g369200, arahy.Tifrunner.gnm2.ann2.Ah14g495000